L-leucine biosynthesis in Natrinema salaciae

Class: Amino-acid biosynthesis. Proteins placed by automatic annotation (unreviewed entries).

Sub-pathway: L-leucine from 3-methyl-2-oxobutanoate
Step 2 of 4: 3-isopropylmalate dehydratase (EC 4.2.1.33). Genes: SAMN04489841_4640 (A0A1H9S9E9), SAMN04489841_4641 (A0A1H9SBT4)
  (2R,3S)-3-isopropylmalate = (2S)-2-isopropylmalate [RHEA:32287]
Step 4 of 4: branched-chain-amino-acid transaminase (EC 2.6.1.42). Genes: ilvE (SAMN04489841_0181, A0A1H8ZKE2)
  L-valine + 2-oxoglutarate = 3-methyl-2-oxobutanoate + L-glutamate [RHEA:24813]
  L-leucine + 2-oxoglutarate = 4-methyl-2-oxopentanoate + L-glutamate [RHEA:18321]
  L-isoleucine + 2-oxoglutarate = (S)-3-methyl-2-oxopentanoate + L-glutamate [RHEA:24801]
